One subsystem of AGORA2 Bacteroides helcogenes P 36 108, a genome-scale metabolic model of Bacteroides helcogenes P 36 108, version 2.01: 3 reactions.

1. cholesterol diffusion extracellular to periplasm
   cholesterol [extracellular space] ⇌ cholesterol [periplasm]

2. Orotate diffusion extracellular to periplasm
   Orotate [extracellular space] ⇌ Orotate [periplasm]

3. Pyridoxal 5-phosphate diffusion extracellular to periplasm
   Pyridoxal 5-phosphate [extracellular space] ⇌ Pyridoxal 5-phosphate [periplasm]

Subsystem: Transport, extracellular